Organism: Fragaria vesca
Source: MapMan bin assignment (PLAZA 5.0)

Genes assigned to this bin (2):
- FvH4_2g41240
- FvH4_1g02230

MapMan bin: RNA biosynthesis > RNA polymerase II-dependent transcription > transcription co-activation > SAGA complex > DUB histone deubiquitinating module > component UBP22
Identifier: 15.3.4.3.2.2
Parent bin: RNA biosynthesis > RNA polymerase II-dependent transcription > transcription co-activation > SAGA complex > DUB histone deubiquitinating module
